Fgfr1op2
Organism: Rattus norvegicus (translated from human by orthology)
Evidence: text mining, prediction, high-throughput screens or automatic expansion of pathway diagrams; not curated as such by hand
Identifier: Q6TA25
Protein name: FGFR1 oncogene partner 2 homolog

Text-mined or predicted regulation:
Transcription factors without a cited paper, each regulates transcription of Fgfr1op2: A6HJD2, A6JMJ5 [ENCODE-proximal]; E2f4, Tfap2c [PAZAR, DoRothEA confidence D]